Galactose metabolism in Devosia lucknowensis

Class: Carbohydrate metabolism. Proteins placed by automatic annotation (unreviewed entries).

Member: UDP-glucose 4-epimerase (EC 5.1.3.2). Genes: SAMN06295905_3229 (A0A1Y6G854)
  UDP-alpha-D-glucose = UDP-alpha-D-galactose [RHEA:22168]
